Hydrogen sulfide biosynthesis in Aspergillus tamarii

Class: Sulfur metabolism. Proteins placed by automatic annotation (unreviewed entries).

Sub-pathway: sulfite from sulfate
Step 1 of 3: sulfate adenylyltransferase (EC 2.7.7.4); adenylyl-sulfate kinase (EC 2.7.1.25). Genes: MET3 (BDV40DRAFT_305776, A0A5N6UDS0)
  sulfate + ATP + H(+) = adenosine 5'-phosphosulfate + diphosphate [RHEA:18133]
  adenosine 5'-phosphosulfate + ATP = 3'-phosphoadenylyl sulfate + ADP + H(+) [RHEA:24152]
Step 2 of 3: adenylyl-sulfate kinase (EC 2.7.1.25). Genes: BDV40DRAFT_305551 (A0A5N6UET9)
  adenosine 5'-phosphosulfate + ATP = 3'-phosphoadenylyl sulfate + ADP + H(+) [RHEA:24152]
